# RNA processing > RNA 5'-end capping > CBP80-CBP20 mRNA Cap-Binding complex (CBC)

Organism: Beta vulgaris
Source: MapMan bin assignment (PLAZA 5.0)

RNA processing > RNA 5'-end capping > CBP80-CBP20 mRNA Cap-Binding complex (CBC) > component CBP80 (1):
EL10Ac2g02904

RNA processing > RNA 5'-end capping > CBP80-CBP20 mRNA Cap-Binding complex (CBC) > component CBP20 (3):
EL10As7g23802, EL10Ac7g17400, EL10Ac3g06463

Identifier: 16.1.3
Parent bin: RNA processing > RNA 5'-end capping
Child terms with annotated genes: RNA processing > RNA 5'-end capping > CBP80-CBP20 mRNA Cap-Binding complex (CBC) > component CBP80 (1); RNA processing > RNA 5'-end capping > CBP80-CBP20 mRNA Cap-Binding complex (CBC) > component CBP20 (3)
